1-deoxy-D-xylulose 5-phosphate biosynthesis in Acidothermus cellulolyticus 11B

Class: Metabolic intermediate biosynthesis. Proteins placed by automatic annotation (unreviewed entries).

Sub-pathway: 1-deoxy-D-xylulose 5-phosphate from D-glyceraldehyde 3-phosphate and pyruvate
Step 1 of 1: 1-deoxy-D-xylulose-5-phosphate synthase (EC 2.2.1.7). Genes: dxs (Acel_1393, A0LUQ5)
  D-glyceraldehyde 3-phosphate + pyruvate + H(+) = 1-deoxy-D-xylulose 5-phosphate + CO2 [RHEA:12605]
